lipoate biosynthesis and incorporation I

Organism: Cucumis sativus
Source: CucumberCyc enzyme list, placed on PMN pathways by enzyme name (computationally predicted pathway/genome database)

Steps:
1. an octanoyl-[acp] + a [lipoyl-carrier protein]-L-lysine => a [lipoyl-carrier protein] N6-octanoyl-L-lysine + a soluble [acyl-carrier protein] + H+ (EC 2.3.1.181; RXN0-947)
   enzyme: octanoyl transferase, encoded by Cucsa.090500, Cucsa.282870
2. 2 S-adenosyl-L-methionine + a [lipoyl-carrier protein] N6-octanoyl-L-lysine + an [Fe-S] cluster scaffold protein carrying a [4Fe-4S]+2 cluster + 6 H+ + 2 reduced ferredoxin [iron-sulfur] cluster => a [lipoyl-carrier protein]-N6-[(R)-dihydrolipoyl]-L-lysine + 2 5'-deoxyadenosine + 2 L-methionine + an [Fe-S] cluster scaffold protein + 2 S2- + 4 Fe2+ + 2 oxidized ferredoxin [iron-sulfur] cluster (EC 2.8.1.8; RXN0-949)
   enzyme: lipoyl synthase, encoded by Cucsa.226470, Cucsa.147880, Cucsa.281050

Genes (5): Cucsa.090500, Cucsa.282870, Cucsa.226470, Cucsa.147880, Cucsa.281050

Identifier: PWY0-501
Pathway class: Lipoate Biosynthesis and Salvage
Linked pathways: an octanoyl-[acp] -> palmitate biosynthesis II (bacteria and plants); an octanoyl-[acp] -> palmitate biosynthesis II (bacteria and plants)
Evidence in the reference record: experimental

Summary (from the reference record of this pathway):
In Arabidopsis, elements of the pathway for lipoate biosynthesis appear to be present in both chloroplasts and mitochondria [PMID 12062419]. Lipoate synthase is found in both of these organelles [PMID 9808738, 12062419]. There is also evidence that octanoyl-ACP is produced in spinach [PMID 1988450] and pea [PMID 10671542].
